Organism: Helicobacter jaachi. Proteins placed by automatic annotation (unreviewed entries).

Member: UDP-N-acetylmuramate dehydrogenase (EC 1.3.1.98). Genes: murB (LS71_007300, A0A4U8T8V6)
  UDP-N-acetyl-alpha-D-muramate + NADP(+) = UDP-N-acetyl-3-O-(1-carboxyvinyl)-alpha-D-glucosamine + NADPH + H(+) [RHEA:12248]
Member: glutamate racemase (EC 5.1.1.3). Genes: murI (LS71_003035, A0A4V6I2W5)
  L-glutamate = D-glutamate [RHEA:12813]
Member: UDP-N-acetylmuramoyl-L-alanine--D-glutamate ligase (EC 6.3.2.9). Genes: murD (LS71_000020, A0A4U8TB96)
  UDP-N-acetyl-alpha-D-muramoyl-L-alanine + D-glutamate + ATP = UDP-N-acetyl-alpha-D-muramoyl-L-alanyl-D-glutamate + ADP + phosphate + H(+) [RHEA:16429]
Member: UDP-N-acetylglucosamine 1-carboxyvinyltransferase (EC 2.5.1.7). Genes: murA (LS71_000595, A0A4U8TDC7)
  phosphoenolpyruvate + UDP-N-acetyl-alpha-D-glucosamine = UDP-N-acetyl-3-O-(1-carboxyvinyl)-alpha-D-glucosamine + phosphate [RHEA:18681]
Member: UDP-N-acetylmuramate--L-alanine ligase (EC 6.3.2.8). Genes: LS71_002550 (A0A4V6I2V4)
  UDP-N-acetyl-alpha-D-muramate + L-alanine + ATP = UDP-N-acetyl-alpha-D-muramoyl-L-alanine + ADP + phosphate + H(+) [RHEA:23372]
Member: UDP-N-acetylmuramoyl-L-alanyl-D-glutamate--2,6-diaminopimelate ligase (EC 6.3.2.13). Genes: murE (LS71_005530, A0A4U8TD07)
  UDP-N-acetyl-alpha-D-muramoyl-L-alanyl-D-glutamate + meso-2,6-diaminopimelate + ATP = UDP-N-acetyl-alpha-D-muramoyl-L-alanyl-gamma-D-glutamyl-meso-2,6-diaminopimelate + ADP + phosphate + H(+) [RHEA:23676]
Member: peptidoglycan glycosyltransferase (EC 2.4.99.28). Genes: pbpC (LS71_004885, A0A4U8TAQ6), LS71_001110 (A0A4U8TCZ4)
  [GlcNAc-(1->4)-Mur2Ac(oyl-L-Ala-gamma-D-Glu-L-Lys-D-Ala-D-Ala)](n)-di-trans,octa-cis-undecaprenyl diphosphate + beta-D-GlcNAc-(1->4)-Mur2Ac(oyl-L-Ala-gamma-D-Glu-L-Lys-D-Ala-D-Ala)-di-trans,octa-cis-undecaprenyl diphosphate = [GlcNAc-(1->4)-Mur2Ac(oyl-L-Ala-gamma-D-Glu-L-Lys-D-Ala-D-Ala)](n+1)-di-trans,octa-cis-undecaprenyl diphosphate + di-trans,octa-cis-undecaprenyl diphosphate + H(+) [RHEA:23708]
Member: phospho-N-acetylmuramoyl-pentapeptide-transferase (EC 2.7.8.13). Genes: mraY (LS71_000025, A0A4U8TBC1)
  UDP-N-acetyl-alpha-D-muramoyl-L-alanyl-gamma-D-glutamyl-meso-2,6-diaminopimeloyl-D-alanyl-D-alanine + di-trans,octa-cis-undecaprenyl phosphate = di-trans,octa-cis-undecaprenyl diphospho-N-acetyl-alpha-D-muramoyl-L-alanyl-D-glutamyl-meso-2,6-diaminopimeloyl-D-alanyl-D-alanine + UMP [RHEA:28386]
Member: undecaprenyldiphospho-muramoylpentapeptide beta-N-acetylglucosaminyltransferase (EC 2.4.1.227). Genes: murG (LS71_003780, A0A4U8TBY2)
  di-trans,octa-cis-undecaprenyl diphospho-N-acetyl-alpha-D-muramoyl-L-alanyl-D-glutamyl-meso-2,6-diaminopimeloyl-D-alanyl-D-alanine + UDP-N-acetyl-alpha-D-glucosamine = di-trans,octa-cis-undecaprenyl diphospho-[N-acetyl-alpha-D-glucosaminyl-(1->4)]-N-acetyl-alpha-D-muramoyl-L-alanyl-D-glutamyl-meso-2,6-diaminopimeloyl-D-alanyl-D-alanine + UDP + H(+) [RHEA:31227]
Other members. Genes: LS71_001935 (A0A4U8TC71), murJ (LS71_007055, A0A4V6I2I6)

Pathway: peptidoglycan biosynthesis (cell wall biogenesis) in Helicobacter jaachi.
